One subsystem of AGORA2 Micrococcus luteus RIT304, a genome-scale metabolic model of Micrococcus luteus RIT304, version 2.01: 6 reactions and 7 genes.
Reactions are grouped by the subsystem they have in other AGORA2 strains.

1. D-Fructose 1-Phosphate D-Glyceraldehyde-3-Phosphate-Lyase, EC 4.1.2.13
   D-Fructose 1-phosphate <=> Dihydroxyacetone phosphate + D-Glyceraldehyde  (cytoplasm)
   Genes: Micrococcus_luteus_RIT304__.RAST.CDS.2178

2. Hexokinase (D-Mannose:ATP), EC 2.7.1.1, 2.7.1.7
   ATP + D-Mannose => ADP + H+ + D-Mannose 6-phosphate  (cytoplasm)

3. Mannose-6-Phosphate Isomerase, EC 5.3.1.8
   D-Mannose 6-phosphate <=> D-Fructose 6-phosphate  (cytoplasm)
   Genes: Micrococcus_luteus_RIT304__.RAST.CDS.339

4. Phosphomannomutase, EC 5.4.2.8
   D-Mannose 1-phosphate <=> D-Mannose 6-phosphate  (cytoplasm)
   Genes: Micrococcus_luteus_RIT304__.RAST.CDS.1973 or Micrococcus_luteus_RIT304__.RAST.CDS.2180 or Micrococcus_luteus_RIT304__.RAST.CDS.1638

5. Hexokinase (D-Fructose:ATP), EC 2.7.1.1, 2.7.1.4
   ATP + D-Fructose => ADP + D-Fructose 6-phosphate + H+  (cytoplasm)
   Genes: Micrococcus_luteus_RIT304__.RAST.CDS.376

6. Mannose-1-Phosphate Guanylyltransferase (GDP), EC 2.7.7.22
   GDP + H+ + D-Mannose 1-phosphate => GDP-alpha-D-mannose(2-) + phosphate  (cytoplasm)
   Genes: Micrococcus_luteus_RIT304__.RAST.CDS.1750

Genes: Micrococcus_luteus_RIT304__.RAST.CDS.2178, Micrococcus_luteus_RIT304__.RAST.CDS.376, Micrococcus_luteus_RIT304__.RAST.CDS.1750, Micrococcus_luteus_RIT304__.RAST.CDS.339, Micrococcus_luteus_RIT304__.RAST.CDS.1973, Micrococcus_luteus_RIT304__.RAST.CDS.2180, Micrococcus_luteus_RIT304__.RAST.CDS.1638

Subsystem: Fructose and mannose metabolism